N(7)-methylguanine-tRNA biosynthesis in Actinoplanes campanulatus

Class: tRNA modification. Proteins placed by automatic annotation (unreviewed entries).

Member: tRNA (guanine(46)-N(7))-methyltransferase (EC 2.1.1.33). Genes: trmB (FHR83_000179, A0A7W5FBU2)
  guanosine(46) in tRNA + S-adenosyl-L-methionine = N(7)-methylguanosine(46) in tRNA + S-adenosyl-L-homocysteine [RHEA:42708]
